Organism: Volvox reticuliferus. Proteins placed by automatic annotation (unreviewed entries).

Member: 5-amino-6-(D-ribitylamino)uracil--L-tyrosine 4-hydroxyphenyl transferase (EC 2.5.1.147); 7,8-didemethyl-8-hydroxy-5-deazariboflavin synthase (EC 4.3.1.32). Genes: Vretifemale_90 (A0A8J4GSU2)
  5-amino-6-(D-ribitylamino)uracil + L-tyrosine + S-adenosyl-L-methionine = 5-amino-5-(4-hydroxybenzyl)-6-(D-ribitylimino)-5,6-dihydrouracil + 2-iminoacetate + 5'-deoxyadenosine + L-methionine + H(+) [RHEA:55200]
  5-amino-5-(4-hydroxybenzyl)-6-(D-ribitylimino)-5,6-dihydrouracil + S-adenosyl-L-methionine = 7,8-didemethyl-8-hydroxy-5-deazariboflavin + 5'-deoxyadenosine + L-methionine + NH4(+) + H(+) [RHEA:55204]
Other members. Genes: Vretifemale_90 (A0A8J4BUX0)

Pathway: coenzyme F0 biosynthesis (cofactor biosynthesis) in Volvox reticuliferus.
